A KEGG organism pathway
Organism: Ursus americanus (American black bear) (Eukaryotes > Animals > Mammals > Carnivora)
Derived from the reference map by orthology, which does not show that the pathway is active here.

[Reaction sequence 1]
1. trans,trans-Farnesyl diphosphate => Presqualene diphosphate. 2 trans,trans-Farnesyl diphosphate <=> Diphosphate + Presqualene diphosphate (R00702, EC 2.5.1.21). Catalysed by farnesyl-diphosphate farnesyltransferase: FDFT1 (123793571).
2. Presqualene diphosphate => Squalene. Presqualene diphosphate + NADPH + H+ <=> Diphosphate + Squalene + NADP+ (R02872, EC 2.5.1.21). Catalysed by farnesyl-diphosphate farnesyltransferase: FDFT1.
3. Squalene => (S)-2,3-Epoxysqualene. Squalene + Oxygen + [Reduced NADPH---hemoprotein reductase] <=> (S)-2,3-Epoxysqualene + [Oxidized NADPH---hemoprotein reductase] + H2O (R02874, EC 1.14.14.17). Catalysed by squalene monooxygenase: SQLE (123797709).
4. (S)-2,3-Epoxysqualene <=> Lanosterol (R03199, EC 5.4.99.7). Catalysed by lanosterol synthase: LSS (123779130).
5. Lanosterol => 4,4-Dimethyl-5alpha-cholesta-8,14,24-trien-3beta-ol. Lanosterol + 3 [Reduced NADPH---hemoprotein reductase] + 3 Oxygen <=> 4,4-Dimethyl-5alpha-cholesta-8,14,24-trien-3beta-ol + Formate + 3 [Oxidized NADPH---hemoprotein reductase] + 4 H2O (R05640, EC 1.14.14.154). Catalysed by sterol 14alpha-demethylase: CYP51A1 (123789300).
6. 4,4-Dimethyl-5alpha-cholesta-8,14,24-trien-3beta-ol => 14-Demethyllanosterol. 14-Demethyllanosterol + NADP+ <=> 4,4-Dimethyl-5alpha-cholesta-8,14,24-trien-3beta-ol + NADPH + H+ (R05639, EC 1.3.1.70). Catalysed by Delta14-sterol reductase: TM7SF2 (123778309); Delta14-sterol reductase (lamin-B receptor): LBR (123791860).
7. 14-Demethyllanosterol => 4alpha-Methylzymosterol-4-carboxylate. 14-Demethyllanosterol + 6 Ferrocytochrome b5 + 3 Oxygen + 6 H+ <=> 4alpha-Methylzymosterol-4-carboxylate + 6 Ferricytochrome b5 + 4 H2O (R07509, EC 1.14.18.9). Catalysed by methylsterol monooxygenase: MSMO1 (123793171).
8. 4alpha-Methylzymosterol-4-carboxylate => 3-Keto-4-methylzymosterol. 4alpha-Methylzymosterol-4-carboxylate + NADP+ <=> 3-Keto-4-methylzymosterol + NADPH + H+ + CO2 (R07494, EC 1.1.1.170). Catalysed by sterol-4alpha-carboxylate 3-dehydrogenase (decarboxylating): NSDHL (123786532).
9. 3-Keto-4-methylzymosterol => 4alpha-Methylzymosterol. 3-Keto-4-methylzymosterol + NADPH + H+ <=> 4alpha-Methylzymosterol + NADP+ (R07495, EC 1.1.1.270). Catalysed by 17beta-estradiol 17-dehydrogenase / 3beta-hydroxysteroid 3-dehydrogenase: HSD17B7 (123800151).
10. 4alpha-Methylzymosterol => 4alpha-Carboxy-5alpha-cholesta-8,24-dien-3beta-ol. 4alpha-Methylzymosterol + 6 Ferrocytochrome b5 + 3 Oxygen + 6 H+ <=> 4alpha-Carboxy-5alpha-cholesta-8,24-dien-3beta-ol + 6 Ferricytochrome b5 + 4 H2O (R12403, EC 1.14.18.9). Catalysed by methylsterol monooxygenase: MSMO1.
11. 4alpha-Carboxy-5alpha-cholesta-8,24-dien-3beta-ol => Zymosterone. 4alpha-Carboxy-5alpha-cholesta-8,24-dien-3beta-ol + NADP+ <=> Zymosterone + NADPH + H+ + CO2 (R12404, EC 1.1.1.170). Catalysed by sterol-4alpha-carboxylate 3-dehydrogenase (decarboxylating): NSDHL.
12. Zymosterone => Zymosterol. Zymosterone + NADPH + H+ <=> Zymosterol + NADP+ (R12405, EC 1.1.1.270). Catalysed by 17beta-estradiol 17-dehydrogenase / 3beta-hydroxysteroid 3-dehydrogenase: HSD17B7.
13. Zymosterol <=> 5alpha-Cholest-8-en-3beta-ol. Zymosterol + NADPH + H+ <=> 5alpha-Cholest-8-en-3beta-ol + NADP+ (R07498, EC 1.3.1.72). Catalysed by Delta24-sterol reductase: DHCR24 (123795391).
14. 5alpha-Cholest-8-en-3beta-ol => Lathosterol. Lathosterol <=> 5alpha-Cholest-8-en-3beta-ol (R03353, EC 5.3.3.5). Catalysed by cholestenol Delta-isomerase: EBP (123787598).
15. Lathosterol => 7-Dehydrocholesterol. Lathosterol + 2 Ferrocytochrome b5 + Oxygen + 2 H+ <=> 7-Dehydrocholesterol + 2 Ferricytochrome b5 + 2 H2O (R07215, EC 1.14.19.20). Catalysed by Delta7-sterol 5-desaturase: SC5D (123792673).
16. 7-Dehydrocholesterol => Cholesterol. Cholesterol + NAD+ <=> 7-Dehydrocholesterol + NADH + H+ (R01451, EC 1.3.1.21). Catalysed by 7-dehydrocholesterol reductase: DHCR7 (123778362). Alternatively: Cholesterol + NADP+ <=> 7-Dehydrocholesterol + NADPH + H+ (R01456, EC 1.3.1.21). Catalysed by 7-dehydrocholesterol reductase: DHCR7.

[Reaction sequence 2]
1. 7-Dehydrocholesterol => Vitamin D3. 7-Dehydrocholesterol + hn <=> Vitamin D3 (R03311). Non-enzymatic.
2. Vitamin D3 => Calcidiol. Calcidiol + [Oxidized NADPH---hemoprotein reductase] + H2O <=> Vitamin D3 + [Reduced NADPH---hemoprotein reductase] + Oxygen (R03611, EC 1.14.14.24). Catalysed by vitamin D 25-hydroxylase: CYP2R1 (123791666).
3. Calcidiol => Calcitriol. Calcidiol + 2 Reduced adrenal ferredoxin + 2 H+ + Oxygen <=> Calcitriol + Oxidized adrenal ferredoxin + H2O (R03610, EC 1.14.15.18). Catalysed by calcidiol 1-monooxygenase (25-hydroxyvitamin D3 1alpha-hydroxylase): CYP27B1 (123787194).

[Further reactions]
* Obtusifoliol => 4alpha-Methyl-5alpha-ergosta-8,14,24(28)-trien-3beta-ol. Obtusifoliol + 3 [Reduced NADPH---hemoprotein reductase] + 3 Oxygen <=> 4alpha-Methyl-5alpha-ergosta-8,14,24(28)-trien-3beta-ol + Formate + 3 [Oxidized NADPH---hemoprotein reductase] + 4 H2O (R05731, EC 1.14.14.154). Catalysed by sterol 14alpha-demethylase: CYP51A1.
* 4alpha-Methyl-5alpha-ergosta-8,14,24(28)-trien-3beta-ol => 4alpha-Methylfecosterol. 4alpha-Methyl-5alpha-ergosta-8,14,24(28)-trien-3beta-ol + NADPH + H+ <=> 4alpha-Methylfecosterol + NADP+ (R07483, EC 1.3.1.70). Catalysed by Delta14-sterol reductase: TM7SF2.
* 4alpha-Methylfecosterol <=> 24-Methylenelophenol (R07484, EC 5.3.3.5). Catalysed by cholestenol Delta-isomerase: EBP.
* Delta7-Avenasterol => 5-Dehydroavenasterol. Delta7-Avenasterol + 2 Ferrocytochrome b5 + Oxygen + 2 H+ <=> 5-Dehydroavenasterol + 2 Ferricytochrome b5 + 2 H2O (R07486, EC 1.14.19.20). Catalysed by Delta7-sterol 5-desaturase: SC5D.
* 5-Dehydroavenasterol <=> Isofucosterol (R07487, EC 1.3.1.21). Catalysed by 7-dehydrocholesterol reductase: DHCR7.
* Isofucosterol => beta-Sitosterol. Isofucosterol + NADPH + H+ <=> beta-Sitosterol + NADP+ (R07488, EC 1.3.1.-). Catalysed by Delta24-sterol reductase: DHCR24.
* Episterol => 5-Dehydroepisterol. Episterol + 2 Ferrocytochrome b5 + Oxygen + 2 H+ <=> 5-Dehydroepisterol + 2 Ferricytochrome b5 + 2 H2O (R07491, EC 1.14.19.20). Catalysed by Delta7-sterol 5-desaturase: SC5D.
* 5-Dehydroepisterol <=> 24-Methylenecholesterol (R07492, EC 1.3.1.21). Catalysed by 7-dehydrocholesterol reductase: DHCR7.
* 24-Methylenecholesterol => Campesterol. 24-Methylenecholesterol + NADPH + H+ <=> Campesterol + NADP+ (R07493, EC 1.3.1.-). Catalysed by Delta24-sterol reductase: DHCR24.
* Episterol => 5,7,24(28)-Ergostatrienol. Episterol + 2 Ferrocytochrome b5 + Oxygen + 2 H+ <=> 5,7,24(28)-Ergostatrienol + 2 Ferricytochrome b5 + 2 H2O (R07505). Catalysed by Delta7-sterol 5-desaturase: SC5D.
* 24-Methylenecholesterol => 24-epi-Campesterol. 24-Methylenecholesterol + NADPH + H+ <=> 24-epi-Campesterol + NADP+ (R11096, EC 1.3.1.-). Catalysed by Delta24-sterol reductase: DHCR24.
* Lanosterol <=> 24,25-Dihydrolanosterol. Lanosterol + NADPH + H+ <=> 24,25-Dihydrolanosterol + NADP+ (R03689, EC 1.3.1.72). Catalysed by Delta24-sterol reductase: DHCR24.
* Lanosterol => 4,4-Dimethyl-5alpha-cholesta-8,14,24-trien-3beta-ol. Lanosterol + 6 Reduced ferredoxin + 6 H+ + 3 Oxygen <=> 4,4-Dimethyl-5alpha-cholesta-8,14,24-trien-3beta-ol + Formate + 6 Oxidized ferredoxin + 4 H2O (R12323, EC 1.14.15.36). Catalysed by sterol 14alpha-demethylase: CYP51A1.
* 14-Demethyllanosterol <=> 4,4-Dimethyl-5alpha-cholesta-8-en-3beta-ol. 14-Demethyllanosterol + NADPH + H+ <=> 4,4-Dimethyl-5alpha-cholesta-8-en-3beta-ol + NADP+ (R07499, EC 1.3.1.72). Catalysed by Delta24-sterol reductase: DHCR24.
* Zymosterol <=> 5alpha-Cholesta-7,24-dien-3beta-ol (R04804, EC 5.3.3.5). Catalysed by cholestenol Delta-isomerase: EBP.
* 7-Dehydrodesmosterol <=> 7-Dehydrocholesterol. 7-Dehydrodesmosterol + NADPH + H+ <=> 7-Dehydrocholesterol + NADP+ (R07507, EC 1.3.1.72). Catalysed by Delta24-sterol reductase: DHCR24.
* Lathosterol <=> 5alpha-Cholesta-7,24-dien-3beta-ol. Lathosterol + NADP+ <=> 5alpha-Cholesta-7,24-dien-3beta-ol + NADPH + H+ (R05703, EC 1.3.1.72). Catalysed by Delta24-sterol reductase: DHCR24.
* Cholesterol <=> Desmosterol. Cholesterol + NADP+ <=> Desmosterol + H+ + NADPH (R01457, EC 1.3.1.72). Catalysed by Delta24-sterol reductase: DHCR24.
* Cholesterol <=> Cholesterol ester. Acyl-CoA + Cholesterol <=> CoA + Cholesterol ester (R01461, EC 2.3.1.26). Catalysed by sterol O-acyltransferase: SOAT1 (123801346), SOAT2 (123794617).
* Cholesterol ester => Cholesterol. Cholesterol ester + H2O <=> Cholesterol + Fatty acid (R01462, EC 3.1.1.13). Catalysed by lysosomal acid lipase/cholesteryl ester hydrolase: LIPA (123795544); bile salt-stimulated lipase: CEL (123775687).
* Calcidiol => Secalciferol. Calcidiol + 2 Reduced adrenal ferredoxin + 2 H+ + Oxygen <=> Secalciferol + 2 Oxidized adrenal ferredoxin + H2O (R09516, EC 1.14.15.16). Catalysed by vitamin D3 24-hydroxylase: CYP24A1 (123799375).
* Calcitriol => Calcitetrol. Calcitriol + 2 Reduced adrenal ferredoxin + 2 H+ + Oxygen <=> Calcitetrol + 2 Oxidized adrenal ferredoxin + H2O (R09515, EC 1.14.15.16). Catalysed by vitamin D3 24-hydroxylase: CYP24A1.

[Compounds on the reference map, across all species]
Cholesterol; trans,trans-Farnesyl diphosphate; Squalene; (S)-2,3-Epoxysqualene; 7-Dehydrocholesterol; Lathosterol; Calcidiol; Calcitriol; Ergosterol; Lanosterol; beta-Sitosterol; Campesterol; Desmosterol; Cycloartenol; Obtusifoliol; Cycloeucalenol; Cholesterol ester; Presqualene diphosphate; 5alpha-Cholest-8-en-3beta-ol; Fecosterol; 4alpha-Methylzymosterol; 7-Dehydrodesmosterol; 14-Demethyllanosterol; 24,25-Dihydrolanosterol; Zymosterol; 5alpha-Cholesta-7,24-dien-3beta-ol; Ergosta-5,7,22,24(28)-tetraen-3beta-ol; Vitamin D2; Stigmasterol; Vitamin D3; Secalciferol; Brassicasterol; Isofucosterol; 24-Methylidenecycloartanol; 4,4-Dimethyl-5alpha-cholesta-8,14,24-trien-3beta-ol; 4alpha-Methyl-5alpha-ergosta-8,14,24(28)-trien-3beta-ol; 24-Methylenelophenol; 24-Ethylidenelophenol; 4alpha-Methylfecosterol; Episterol; 5-Dehydroepisterol; 24-Methylenecholesterol; Delta7-Avenasterol; 5-Dehydroavenasterol; 4alpha-Methylzymosterol-4-carboxylate; 3-Keto-4-methylzymosterol; 4,4-Dimethyl-5alpha-cholesta-8-en-3beta-ol; Calcitetrol; 24-epi-Campesterol; 4alpha-Carboxy-5alpha-cholesta-8,24-dien-3beta-ol; 3beta-Hydroxy-4beta,14alpha-dimethyl-9beta,19-cyclo-5alpha-ergost-24(24(1))-en-4alpha-carboxylate; 3beta-Hydroxyergosta-7,24(24(1))-dien-4alpha-carboxylate; 4alpha-Carboxy-stigmasta-7,24(24(1))-dien-3beta-ol; Cycloeucalenone; Episterone; Avenastenone; Zymosterone

Name of this pathway: Steroid biosynthesis - Ursus americanus (American black bear)
KEGG pathway uar00100
Class: Metabolism > Lipid metabolism

[Modules complete in this genome]
* Cholecalciferol biosynthesis (M00103)
* Cholesterol biosynthesis, FPP => cholesterol (M00101)

[Related pathways]
* Primary bile acid biosynthesis; Steroid hormone biosynthesis; Terpenoid backbone biosynthesis
